Isoleucine, leucine, valine biosynthesis in Parasedimentitalea marina W43

Genome GCF_004006175.1 (Alphaproteobacteria); 11 of 11 orthologous groups present.

- IlvA, Threonine deaminase (COG1171; EC 4.3.1.19): EBB79_RS02590 (WP_127747381.1, 324 aa), EBB79_RS20295 (WP_127750631.1, 408 aa), EBB79_RS20605 (WP_127750689.1, 396 aa), EBB79_RS21160 (WP_127750792.1, 306 aa)
- IlvB, Acetolactate synthase large subunit (COG0028; EC 2.2.1.6): EBB79_RS00710 (WP_127746999.1, 540 aa), EBB79_RS07175 (WP_127748265.1, 557 aa), EBB79_RS07490 (WP_127748326.1, 537 aa), EBB79_RS07855 (WP_127748392.1, 583 aa), EBB79_RS11190 (WP_127748972.1, 532 aa), EBB79_RS14080 (WP_127749477.1, 184 aa), EBB79_RS14125 (WP_127749483.1, 597 aa), EBB79_RS18290 (WP_127750263.1, 591 aa), EBB79_RS21125 (WP_127750785.1, 569 aa), EBB79_RS22775 (WP_127751336.1, 538 aa), EBB79_RS23120 (WP_127751388.1, 417 aa), EBB79_RS25355 (WP_274594866.1, 91 aa)
- IlvH, Acetolactate synthase small subunit (COG0440; EC 2.2.1.6): EBB79_RS07850 (WP_127748391.1, 186 aa)
- IlvC, Ketol-acid reductoisomerase (COG0059; EC 1.1.1.86): EBB79_RS04545 (WP_127747795.1, 340 aa)
- IlvD, Dihydroxyacid dehydratase (COG0129; EC 4.2.1.9): EBB79_RS01600 (WP_127747164.1, 595 aa), EBB79_RS03620 (WP_127747626.1, 602 aa), EBB79_RS13980 (WP_127749460.1, 570 aa), EBB79_RS18580 (WP_127750320.1, 611 aa)
- LeuA, Isopropylmalate synthase (COG0119; EC 2.3.3.13): EBB79_RS06495 (WP_127748148.1, 284 aa), EBB79_RS09830 (WP_127748724.1, 539 aa), EBB79_RS16835 (WP_127749974.1, 403 aa), EBB79_RS17390 (WP_127750100.1, 524 aa)
- LeuC, 3-isopropylmalate dehydratase large subunit (COG0065; EC 4.2.1.33): EBB79_RS00555 (WP_127746969.1, 467 aa)
- LeuD, 3-isopropylmalate dehydratase small subunit (COG0066; EC 4.2.1.33): EBB79_RS00550 (WP_127746968.1, 201 aa)
- IlvE, Branched-chain amino acid aminotransferase (COG0115; EC 2.6.1.42): EBB79_RS02385 (WP_127747310.1, 287 aa), EBB79_RS15565 (WP_127749745.1, 228 aa), EBB79_RS18175 (WP_127750242.1, 286 aa), EBB79_RS19810 (WP_127750540.1, 288 aa), EBB79_RS20325 (WP_127750637.1, 302 aa)
- AspB, Alanine aminotransferase (COG0436; EC 2.6.1.2): EBB79_RS04065 (WP_127747703.1, 370 aa), EBB79_RS07815 (WP_127748386.1, 381 aa), EBB79_RS09775 (WP_127748715.1, 391 aa), EBB79_RS11185 (WP_127748971.1, 395 aa), EBB79_RS12555 (WP_127749208.1, 377 aa), EBB79_RS13500 (WP_127749371.1, 400 aa), EBB79_RS19235 (WP_127750436.1, 392 aa), EBB79_RS21080 (WP_127750776.1, 389 aa)
- TyrB, Aromatic amino acid transferase (COG1448; EC 2.6.1.57): EBB79_RS18545 (WP_127750313.1, 394 aa)
